MapMan bin: Photosynthesis > photophosphorylation > photosystem II > assembly and maintenance > HCF244 protein
Species: Ostreococcus lucimarinus
Database: MapMan bin assignment (Mercator4 X4, Ensembl Plants 39)
Identifier: 1.1.1.3.7
Parent bin: Photosynthesis > photophosphorylation > photosystem II > assembly and maintenance

Genes assigned to this bin (1):
- OSTLU_47864 (predicted protein)
